A KEGG organism pathway
Organism: Candidatus Phytoplasma rubi (Prokaryotes > Bacteria > Mycoplasmatota > Phytoplasma)
Derived from the reference map by orthology, which does not show that the pathway is active here.

## Reactions
* Tetrahydrofolate <=> 5,10-Methylenetetrahydrofolate. 5,10-Methylenetetrahydrofolate + Glycine + H2O <=> Tetrahydrofolate + L-Serine (R00945, EC 2.1.2.1). Catalysed by glycine hydroxymethyltransferase: RS022_09250.
* L-Methionine => S-Adenosyl-L-methionine. Orthophosphate + Diphosphate + S-Adenosyl-L-methionine <=> ATP + L-Methionine + H2O (R00177, EC 2.5.1.6). Catalysed by S-adenosylmethionine synthetase: RS022_03010.
* 5,10-Methylenetetrahydrofolate <=> Dihydrofolate. dUMP + 5,10-Methylenetetrahydrofolate <=> Dihydrofolate + dTMP (R02101, EC 2.1.1.45). Catalysed by thymidylate synthase: RS022_04110.

## Other genes on the map
* RS022_04180: Dihydrolipoamide dehydrogenase of pyruvate dehydrogenase complex [K00382; EC 1.8.1.4]

This pathway is One carbon pool by folate - Candidatus Phytoplasma rubi.
KEGG pathway prub00670
Class: Metabolism > Metabolism of cofactors and vitamins
